Hormone signaling - Cyprinodon tularosa (White Sands pupfish)
KEGG pathway ctul04081
Organism: Cyprinodon tularosa (White Sands pupfish) (Eukaryotes > Animals > Fishes > other Teleostei)
Genes are placed on KEGG's reference pathway by orthology. The organism may not use every step.
Class: Environmental Information Processing > Signaling molecules and interaction

Interactions and regulation (reference wiring, genes placed by orthology):
- Key: -> activation, -| inhibition, => induced expression, =| repressed expression, --- binding, -+- dissociation, ..> indirect effect, -/- lost interaction, ... state change.
- gna11b group (gna11b, gna14a, gnb1b, gnb1a, gnb2, gnb3a, gnb3b, gnb5b, gng3, gng5, gng8, gng10, gng12b, gng13b, gngt1, gngt2b, 119776519 [GNAQ], 119797392 [GNAQ], 119794270 [GNA11], 119794280 [GNA15], 119774612 [GNB4], 119792468 [GNB5], 119799087 [GNG2], 119782944 [GNG4], 119774579 [GNG5], si:ch211-286b5.5, 119798807 [GNG5], 119775829 [GNG7], 119774573 [GNG12], 119777667 [GNG12], 119783690 [GNG13]) -> plcb3 group (plcb3, plcb1l, plcb2, 119773964 [PLCB], 119784187 [PLCB])
- nppa -> 119780918 [NPR1]; npr3
- 119780918 [NPR1] -> 3',5'-Cyclic GMP
- 3',5'-Cyclic GMP -> prkg3/prkg2/119790862 [PRKG1]
- npr3 -> gnai2b group (gnai2b, gnai1, gnai3, gnao1a, gnao1b, gnb1b, gnb1a, gnb2, gnb3a, gnb3b, gnb5b, gng3, gng5, gng8, gng10, gng12b, gng13b, gngt1, gngt2b, 119776661 [GNAI], 119793087 [GNAI], 119774612 [GNB4], 119792468 [GNB5], 119799087 [GNG2], 119782944 [GNG4], 119774579 [GNG5], si:ch211-286b5.5, 119798807 [GNG5], 119775829 [GNG7], 119774573 [GNG12], 119777667 [GNG12], 119783690 [GNG13])
- gnai2b group -| adcy1a group (adcy1a, adcy2a, adcy2b, adcy3a, adcy5, adcy7, adcy8, 119795701 [ADCY1], 119777586 [ADCY3], 119782213 [ADCY6], 119799168 [ADCY6], si:dkey-206f10.1, 119791543 [ADCY8], 119773188 [ADCY9], 119798032 [ADCY9])
- adcy1a group -> 3',5'-Cyclic AMP
- 3',5'-Cyclic AMP -> prkacba group (prkacba, prkacaa, prkacbb, 119798033 [PKA])
- Urodilatin -> npr3; 119780918 [NPR1]
- ghrh -> ghrhrl
- ghrhrl -> gnas group (gnas, gnb1b, gnb1a, gnb2, gnb3a, gnb3b, gnb5b, gng3, gng5, gng8, gng10, gng12b, gng13b, gngt1, gngt2b, 119793801 [GNAS], 119774612 [GNB4], 119792468 [GNB5], 119799087 [GNG2], 119782944 [GNG4], 119774579 [GNG5], si:ch211-286b5.5, 119798807 [GNG5], 119775829 [GNG7], 119774573 [GNG12], 119777667 [GNG12], 119783690 [GNG13])
- gnas group -> adcy1a group
- sst5/119798495 [SST]/119798496 [SST] -> 119780152 [SSTR2]/119780153 [SSTR2]
- 119780152 [SSTR2]/119780153 [SSTR2] -> gnai2b group
- gnrh2/gnrh3/119790893 [GNRH] -> gnrhr4/119780903 [GNRHR]/119797658 [GNRHR]
- gnrhr4/119780903 [GNRHR]/119797658 [GNRHR] -> gna11b group; gnas group
- crhb/ucn1/ucn3l -> crhr1/crhr2/119775988 [CRHR1]
- crhr1/crhr2/119775988 [CRHR1] -> gna11b group; gnai2b group; gnas group
- nppb -> 119780918 [NPR1]; npr3
- nppcl2 group (nppcl2, nppcl, nppc, nppal) -> 119773772 [NPR2]/119785164 [NPR2]; npr3
- 119773772 [NPR2]/119785164 [NPR2] -> 3',5'-Cyclic GMP
- L-Noradrenaline/L-Adrenaline -> adra1ab group (adra1ab, adra1aa, adra1d, 119792427 [ADRA1B]); adra2a group (adra2a, adra2b, adra2db, adra2c, 119780571 [ADRA2C], 119783403 [ADRA2C]); adrb1/adrb2a/119792680 [ADRB2]
- adrb1/adrb2a/119792680 [ADRB2] -> gnas group; gnai2b group
- adra2a group -> gnai2b group
- adra1ab group -> gna11b group
- hcrt -> hcrtr2
- hcrtr2 -> gna11b group; gnas group
- prlh2 -> prlhr2a group (prlhr2a, prlh2r, 119788955 [PRLHR], si:dkey-202l22.3)
- prlhr2a group -> gna11b group; gnai2b group
- agt -> 119788896 [AGTR1]; agtr2
- agtr2 -> gnai2b group
- gnai2b group -> nos1
- 119788896 [AGTR1] -> gna11b group
- Dopamine -> drd5a/119789154 [DRD5]; drd2a group (drd2a, drd2l, drd4-rs, drd4b, 119789441 [DRD2], 119778832 [DRD3]); drd2a/drd2l/119789441 [DRD2]
- drd2a group -> gnai2b group
- drd5a/119789154 [DRD5] -> gnas group
- pmch/pmchl -> mchr2b/119772926 [MCHR1]
- mchr2b/119772926 [MCHR1] -> gna11b group; gnai2b group
- 119798599 [OXT] -> oxtra/119775077 [OXTR]
- oxtra/119775077 [OXTR] -> gna11b group
- 119798602 [AVP] -> avpr1aa/119771288 [AVPR1A]; avpr2b.1 group (avpr2b.1, avpr2l, 119776655 [AVPR2], 119782160 [AVPR2], 119799380 [AVPR2])
- avpr2b.1 group -> gna11b group
- avpr1aa/119771288 [AVPR1A] -> gnas group
- igf3/igf1/igf2b -> 119772423 [IGF1R]/119797368 [IGF1R]
- 119772423 [IGF1R]/119797368 [IGF1R] -> si:ch211-284e13.4/si:ch73-335l21.1
- si:ch211-284e13.4/si:ch73-335l21.1 -> pik3cb group (pik3cb, pik3ca, pik3cd, pik3r2, pik3r1, 119782549 [PIK3CA_B_D], 119796610 [PIK3CA_B_D], 119776053 [PIK3R1_2_3], 119782413 [PIK3R1_2_3], 119790526 [PIK3R1_2_3], 119794397 [PIK3R1_2_3])
- ins -> insra
- insra -> si:ch211-284e13.4/si:ch73-335l21.1
- gcgb/119794435 [GCG] -> gcgrb/gcgra/119793807 [GCGR]
- gcgrb/gcgra/119793807 [GCGR] -> gnas group; gna11b group
- pdyn group (pdyn, pnocb, 119781446 [PENK], 119788507 [PNOC]) -> oprd1b group (oprd1b, oprd1a, oprk1, oprm1, oprl1, 119791655 [OPRK1], 119795428 [OPRM1])
- oprd1b group -> gna11b group; gnai2b group
- tshba/cga/119773598 [TSHB] -> tshr
- tshr -> gnas group; gna11b group
- beta-Endorphin -> oprd1b group
- jak2a/jak2b -> stat5a/119796116 [STAT5B]
- 119784929 [IAPP] -> calcr/ramp2/119776951 [RAMP3]
- calcr/ramp2/119776951 [RAMP3] -> gnas group
- epoa -> epor
- epor -> jak2a/jak2b
- ghsra -> gnas group; gna11b group
- cga -> fshr
- fshr -> gnas group
- 3',5'-Cyclic AMP -> rapgef3/rapgef4a/119773841 [RAPGEF4]
- cga/119775200 [LHB] -> lhcgr/119780195 [LHCGR]
- lhcgr/119780195 [LHCGR] -> gnas group; gna11b group
- alpha-Melanotropin/beta-Melanotropin/gamma-Melanotropin -> mc1r/mc2r/mc4r
- mc1r/mc2r/mc4r -> gnas group; gnai2b group; gna11b group
- Corticotropin -> mc1r/mc2r/mc4r
- 119773561 [GUCA2]/si:ch211-220m17.5 -> gucy2c/si:ch73-139e5.4
- gucy2c/si:ch73-139e5.4 -> 3',5'-Cyclic GMP
- 119783287 [CCK]/119783851 [CCK]/119793289 [CCK] -> 119780215 [CCKAR]/119798518 [CCKAR]
- 119780215 [CCKAR]/119798518 [CCKAR] -> gna11b group; gna12a group (gna12a, gnb1b, gnb1a, gnb2, gnb3a, gnb3b, gnb5b, gng3, gng5, gng8, gng10, gng12b, gng13b, gngt1, gngt2b, 119771741 [GNA13], 119778522 [GNA13], 119774612 [GNB4], 119792468 [GNB5], 119799087 [GNG2], 119782944 [GNG4], 119774579 [GNG5], si:ch211-286b5.5, 119798807 [GNG5], 119775829 [GNG7], 119774573 [GNG12], 119777667 [GNG12], 119783690 [GNG13])
- gna12a group -> rhoab group (rhoab, 119773306 [RHOA], 119780031 [RHOA], 119784342 [RHOA], 119785013 [RHOA], 119799189 [RHOA])
- prl2/119797420 [PRL]/119797430 [PRL] -> prlra
- prlra -> jak2a/jak2b
- jak2a/jak2b -> stat3/stat5a/119796116 [STAT5B]
- Triiodothyronine -> thrab/thrb/119797422 [THRA]
- 119790231 [VIP] -> ghrhrb group (ghrhrb, vipr1b, 119781283 [VIPR1], 119793316 [VIPR1])
- ghrhrb group -> gnas group; gnai2b group; gna11b group
- calca/119796953 [CALC] -> calcr
- calcr -> gnas group; gnai2b group; gna11b group
- Triiodothyronine -> itgav/itgb3b/119783107 [ITGB3]
- itgav/itgb3b/119783107 [ITGB3] -> plcb3 group; src/119788640 [SRC]
- Thyroxine -> itgav/itgb3b/119783107 [ITGB3]
- Calcitonin gene-related peptide 1/Calcitonin gene-related peptide 2 -> calcr
- Estradiol-17beta -> esr1/esr2a/119792139 [ESR2]; gper1/119793732 [GPER1]
- gper1/119793732 [GPER1] -> gnas group
- esr1/esr2a/119792139 [ESR2] -> src/119788640 [SRC]
- src/119788640 [SRC] -> pik3cb group
- smad1/smad5/smad9 -> smad4a
- pthlha/pthlhb -> pth3r/pth1r
- pth3r/pth1r -> gna11b group; gnas group
- 119789343 [LEP] -> lepr
- lepr -> jak2a/jak2b
- thpo -> mpl
- mpl -> jak2a/jak2b
- adipor2/adipor1a -> appl1
- appl1 -> stk11

Genes:
- 119782549: phosphatidylinositol 4,5-bisphosphate 3-kinase catalytic subunit alpha isoform [K00922; EC 2.7.1.153]
- pik3cb (119786919): phosphatidylinositol 4,5-bisphosphate 3-kinase catalytic subunit beta isoform isoform X1 [K00922; EC 2.7.1.153]
- pik3ca (119789890): phosphatidylinositol 4,5-bisphosphate 3-kinase catalytic subunit alpha isoform [K00922; EC 2.7.1.153]
- 119796610: phosphatidylinositol 4,5-bisphosphate 3-kinase catalytic subunit alpha isoform-like [K00922; EC 2.7.1.153]
- pik3cd (119797040): phosphatidylinositol 4,5-bisphosphate 3-kinase catalytic subunit delta isoform isoform X1 [K00922; EC 2.7.1.153]
- dio1 (119772964): type I iodothyronine deiodinase [K01562; EC 1.21.99.4]
- 119776053: phosphatidylinositol 3-kinase regulatory subunit gamma-like [K02649]
- 119782413: phosphatidylinositol 3-kinase regulatory subunit alpha-like [K02649]
- pik3r2 (119782565): phosphatidylinositol 3-kinase regulatory subunit beta [K02649]
- pik3r1 (119788263): phosphatidylinositol 3-kinase regulatory subunit alpha isoform X1 [K02649]
- 119790526: phosphatidylinositol 3-kinase regulatory subunit gamma-like isoform X1 [K02649]
- 119794397: phosphatidylinositol 3-kinase regulatory subunit gamma-like isoform X1 [K02649]
- adra1ab (119772023): adrenergic receptor alpha-1A [K04135]
- adra1aa (119783939): adrenergic receptor alpha-1A [K04135]
- 119792427: alpha-1A adrenergic receptor-like [K04136]
- adra1d (119776318): adrenergic receptor alpha-1D [K04137]
- adra2a (119787343): adrenergic receptor alpha-2A [K04138]
- adra2b (119798605): adrenergic receptor alpha-2B [K04139]
- adra2db (119777897): adrenergic receptor alpha-2C [K04140]
- 119780571: adrenergic receptor alpha-2C [K04140]
- 119783403: adrenergic receptor alpha-2C [K04140]
- adra2c (119797989): adrenergic receptor alpha-2C [K04140]
- adrb1 (119780495): adrenergic receptor beta-1 [K04141]
- adrb2a (119780960): adrenergic receptor beta-2 [K04142]
- 119792680: adrenergic receptor beta-2 [K04142]
- 119789441: dopamine receptor D2 [K04145]
- drd2a (119792137): dopamine receptor D2 [K04145]
- drd2l (119797862): dopamine receptor D2 [K04145]
- 119778832: dopamine receptor D3 [K04146]
- drd4-rs (119778957): dopamine receptor D4 [K04147]
- drd4b (119780589): dopamine receptor D4 [K04147]
- 119788896: type-1 angiotensin II receptor-like [K04166]
- agtr2 (119796667): angiotensin II receptor type 2 [K04167]
- 119780215: LOW QUALITY PROTEIN: cholecystokinin receptor-like [K04194]
- 119798518: cholecystokinin receptor-like isoform X1 [K04194]
- mc1r (119797567): melanocortin 1 receptor [K04199]
- mc2r (119797262): melanocortin 2 receptor [K04200]
- mc4r (119776940): melanocortin 4 receptor [K04202]
- oprd1b (119783734): delta-type opioid receptor [K04213]
- oprd1a (119794910): delta-type opioid receptor [K04213]
- oprk1 (119781279): kappa-type opioid receptor [K04214]
- 119791655: kappa-type opioid receptor [K04214]
- oprm1 (119790537): mu-type opioid receptor [K04215]
- 119795428: mu-type opioid receptor [K04215]
- oprl1 (119799486): nociceptin receptor [K04216]
- 119780152: somatostatin receptor type 2-like [K04218]
- 119780153: somatostatin receptor type 2 [K04218]
- 119771288: arginine vasopressin receptor 1A [K04226]
- avpr1aa (119785779): arginine vasopressin receptor 1A [K04226]
- 119776655: arginine vasopressin receptor 2 [K04228]
- 119782160: arginine vasopressin receptor 2 [K04228]
- avpr2b.1 (119783615): arginine vasopressin receptor 2 [K04228]
- avpr2l (119795745): arginine vasopressin receptor 2 [K04228]
- 119799380: arginine vasopressin receptor 2 [K04228]
- 119775077: oxytocin receptor [K04229]
- oxtra (119779960): oxytocin receptor [K04229]
- hcrtr2 (119790667): hypocretin (orexin) receptor 2 [K04239]
- gper1 (119785280): G-protein coupled estrogen receptor 1 [K04246]
- 119793732: G-protein coupled estrogen receptor 1 [K04246]
- fshr (119781898): follicle stimulating hormone receptor [K04247]
- lhcgr (119780190): lutropin-choriogonadotropic hormone receptor [K04248]
- 119780195: lutropin-choriogonadotropic hormone receptor [K04248]
- tshr (119783501): thyrotropin receptor [K04249]
- gnrhr4 (119772375): gonadotropin releasing hormone receptor 4 [K04280]
- 119780903: gonadotropin-releasing hormone II receptor-like isoform X1 [K04280]
- 119797658: gonadotropin-releasing hormone II receptor-like [K04280]
- ghsra (119788174): growth hormone secretagogue receptor [K04284]
- prlhr2a (119783941): prolactin releasing hormone receptor [K04314]
- prlh2r (119784282): prolactin releasing hormone receptor [K04314]
- 119788955: prolactin releasing hormone receptor [K04314]
- si:dkey-202l22.3 (119792119): prolactin releasing hormone receptor [K04314]
- 119772926: melanin-concentrating hormone receptor 1 [K04320]
- prkacba (119774630): protein kinase, cAMP-dependent, catalytic, beta a isoform X1 [K04345; EC 2.7.11.11]
- prkacaa (119794848): protein kinase, cAMP-dependent, catalytic, alpha, genome duplicate a isoform X1 [K04345; EC 2.7.11.11]
- prkacbb (119795697): protein kinase, cAMP-dependent, catalytic, beta b isoform X1 [K04345; EC 2.7.11.11]
- 119798033: cAMP-dependent protein kinase catalytic subunit alpha [K04345; EC 2.7.11.11]
- gna12a (119783694): guanine nucleotide-binding protein subunit alpha-12a [K04346]
- 119774573: guanine nucleotide-binding protein G(I)/G(S)/G(O) subunit gamma-7-like [K04347]
- 119777667: guanine nucleotide-binding protein G(I)/G(S)/G(O) subunit gamma-7-like [K04347]
- gng12b (119797199): guanine nucleotide-binding protein G(I)/G(S)/G(O) subunit gamma-12 [K04347]
- 119773841: rap guanine nucleotide exchange factor 4-like isoform X1 [K04351]
- rapgef4a (119797528): rap guanine nucleotide exchange factor 4 isoform X1 [K04351]
- jak2a (119782639): tyrosine-protein kinase JAK2a [K04447; EC 2.7.10.2]
- jak2b (119792831): tyrosine-protein kinase JAK2 isoform X1 [K04447; EC 2.7.10.2]
- smad4a (119779423): mothers against decapentaplegic homolog 4a [K04501]
- 119773306: rho-related GTP-binding protein RhoC-like isoform X1 [K04513]
- 119780031: transforming protein RhoA [K04513]
- 119784342: rho-related GTP-binding protein RhoA-C-like [K04513]
- 119785013: rho-related GTP-binding protein RhoA-D [K04513]
- rhoab (119789088): rho-related GTP-binding protein RhoA-B [K04513]
- 119799189: rho-related GTP-binding protein RhoA-C [K04513]
- ins (119798134): insulin isoform X1 [K04526]
- insra (119787886): insulin receptor a [K04527; EC 2.7.10.1]
- gnao1a (119789170): guanine nucleotide binding protein (G protein), alpha activating activity polypeptide O, a isoform X1 [K04534]
- gnao1b (119798936): guanine nucleotide binding protein (G protein), alpha activating activity polypeptide O, b [K04534]
- gnb1b (119775091): guanine nucleotide binding protein (G protein), beta polypeptide 1b [K04536]
- gnb1a (119788593): guanine nucleotide-binding protein G(I)/G(S)/G(T) subunit beta-1 [K04536]
- gnb2 (119779187): guanine nucleotide-binding protein G(I)/G(S)/G(T) subunit beta-2 [K04537]
- 119774612: guanine nucleotide-binding protein subunit beta-4 [K04538]
- gnb5b (119771634): guanine nucleotide-binding protein subunit beta-5b [K04539]
- 119792468: guanine nucleotide-binding protein subunit beta-5a-like [K04539]
- gng3 (119788090): guanine nucleotide-binding protein G(I)/G(S)/G(O) subunit gamma-3 [K04540]
- 119782944: guanine nucleotide-binding protein G(I)/G(S)/G(O) subunit gamma-4 [K04541]
- 119774579: guanine nucleotide-binding protein G(I)/G(S)/G(O) subunit gamma-5-like [K04542]
- si:ch211-286b5.5 (119783312): guanine nucleotide-binding protein G(I)/G(S)/G(O) subunit gamma-5 [K04542]
- gng5 (119794189): guanine nucleotide-binding protein G(I)/G(S)/G(O) subunit gamma-5 [K04542]
- 119798807: guanine nucleotide-binding protein G(I)/G(S)/G(O) subunit gamma-5-like [K04542]
- 119775829: guanine nucleotide-binding protein G(I)/G(S)/G(O) subunit gamma-7 [K04543]
- gng8 (119778054): guanine nucleotide-binding protein G(I)/G(S)/G(O) subunit gamma-8 [K04544]
- gng10 (119776571): guanine nucleotide-binding protein G(I)/G(S)/G(O) subunit gamma-10 [K04545]
- gng13b (119772699): guanine nucleotide-binding protein G(I)/G(S)/G(O) subunit gamma-13 [K04547]
- 119783690: guanine nucleotide-binding protein G(I)/G(S)/G(O) subunit gamma-13 [K04547]
- gngt1 (119785843): guanine nucleotide-binding protein G(T) subunit gamma-T1 [K04548]
- gngt2b (119791090): guanine nucleotide-binding protein G(I)/G(S)/G(O) subunit gamma-T2 [K04549]
- calcr (119785822): calcitonin receptor [K04576]
- 119775988: corticotropin releasing hormone receptor 1 [K04578]
- crhr1 (119781697): corticotropin releasing hormone receptor 1 [K04578]
- crhr2 (119794156): corticotropin releasing hormone receptor 2 [K04579]
- gcgrb (119774323): glucagon receptor [K04583]
- 119793807: glucagon receptor [K04583]
- gcgra (119794860): glucagon receptor [K04583]
- ghrhrl (119773685): growth hormone releasing hormone receptor [K04584]
- pth3r (119792282): parathyroid hormone receptor 1 [K04585]
- pth1r (119794176): parathyroid hormone receptor 1 [K04585]
- 119781283: vasoactive intestinal peptide receptor 1 [K04589]
- ghrhrb (119787634): vasoactive intestinal peptide receptor 1 [K04589]
- vipr1b (119788916): vasoactive intestinal peptide receptor 1 [K04589]
- 119793316: vasoactive intestinal peptide receptor 1 [K04589]
- gnai2b (119775114): guanine nucleotide-binding protein G(i) subunit alpha-2b [K04630]
- 119776661: guanine nucleotide-binding protein G(i) subunit alpha-2-like [K04630]
- gnai1 (119781033): guanine nucleotide-binding protein G(i) subunit alpha-1 [K04630]
- gnai3 (119782225): guanine nucleotide-binding protein G(i) subunit alpha isoform X1 [K04630]
- 119793087: guanine nucleotide-binding protein G(i) subunit alpha-1-like [K04630]
- gnas (119789225): guanine nucleotide-binding protein G(s) subunit alpha [K04632]
- 119793801: guanine nucleotide-binding protein G(s) subunit alpha-like [K04632]
- 119776519: guanine nucleotide-binding protein G(q) subunit alpha-like [K04634]
- 119797392: guanine nucleotide-binding protein G(q) subunit alpha [K04634]
- gna11b (119775695): guanine nucleotide-binding protein subunit alpha-11b isoform X1 [K04635]
- 119794270: guanine nucleotide-binding protein G(q) subunit alpha-like isoform X1 [K04635]
- gna14a (119797397): guanine nucleotide-binding protein subunit alpha-14 [K04636]
- 119794280: guanine nucleotide-binding protein subunit alpha-15 [K04637]
- 119771741: guanine nucleotide-binding protein subunit alpha-13-like [K04639]
- 119778522: guanine nucleotide-binding protein subunit alpha-13 [K04639]
- bmpr1aa (119798733): bone morphogenetic protein receptor, type IAa isoform X1 [K04673; EC 2.7.11.30]
- acvr1l (119775520): activin receptor type-1 [K04675; EC 2.7.11.30]
- 119783887: activin receptor type-1-like isoform X1 [K04675; EC 2.7.11.30]
- smad1 (119773899): mothers against decapentaplegic homolog 1 [K04676]
- stat3 (119778878): signal transducer and activator of transcription 3 [K04692]
- mchr2b (119783196): melanin-concentrating hormone receptor 2 [K05054]
- lepr (119778929): leptin receptor [K05062]
- epor (119790970): erythropoietin receptor [K05079]
- prlra (119776544): prolactin receptor [K05081]
- mpl (119789860): thrombopoietin receptor [K05082]
- 119772423: insulin-like growth factor 1 receptor [K05087; EC 2.7.10.1]
- 119797368: insulin-like growth factor 1 receptor [K05087; EC 2.7.10.1]
- 119783287: gastrin/cholecystokinin-like peptide [K05226]
- 119783851: cholecystokinin-like [K05226]
- 119793289: cholecystokinin-like [K05226]
- 119785112: pro-opiomelanocortin-like [K05228]
- 119795261: pro-opiomelanocortin-like [K05228]
- pmch (119780989): pro-MCH [K05229]
- pmchl (119785169): pro-melanin-concentrating hormone, like [K05229]
- sst5 (119783407): somatostatin-1 [K05237]
- 119798495: somatostatin-2-like [K05237]
- 119798496: somatostatin-1-like [K05237]
- 119798602: vasotocin-neurophysin VT 1-like [K05242]
- 119798599: isotocin-neurophysin IT 1-like [K05243]
- hcrt (119778902): orexin [K05246]
- 119773598: gonadotropin subunit beta-1-like isoform X1 [K05251]
- tshba (119778977): thyroid stimulating hormone subunit beta a [K05251]
- gnrh2 (119778580): progonadoliberin-2 [K05252]
- 119790893: progonadoliberin-1-like isoform X1 [K05252]
- gnrh3 (119797031): gonadotropin-releasing hormone 3 [K05252]
- trh (119774130): pro-thyrotropin-releasing hormone [K05253]
- crhb (119789019): corticotropin releasing hormone b [K05256]
- ucn3l (119791924): urocortin 3, like [K05257]
- gcgb (119786431): glucagon b [K05259]
- 119794435: glucagon-1-like [K05259]
- ghrh (119786002): somatoliberin [K05260]
- 119790231: VIP peptides [K05264]
- 119772702: motilin receptor [K05266]
- mlnr (119789499): motilin receptor [K05266]
- prlh2 (119776188): prolactin releasing hormone 2 [K05269]
- 119789343: LOW QUALITY PROTEIN: leptin-B-like [K05424]
- epoa (119779459): erythropoietin isoform X1 [K05437]
- gh1 (119781667): somatotropin [K05438]
- smtla (119791036): somatolactin alpha [K05438]
- prl2 (119777642): prolactin 2 [K05439]
- 119797420: prolactin-1-like [K05439]
- 119797430: prolactin-1-like [K05439]
- igf3 (119776605): insulin-like growth factor 3 [K05459]
- igf1 (119781054): insulin-like growth factor I isoform X1 [K05459]
- thrab (119791050): thyroid hormone receptor alpha [K05547]
- 119797422: thyroid hormone receptor alpha [K05547]
- src (119777224): proto-oncogene tyrosine-protein kinase Src isoform X1 [K05704; EC 2.7.10.2]
- 119788640: proto-oncogene tyrosine-protein kinase Src isoform X1 [K05704; EC 2.7.10.2]
- 119789154: dopamine receptor D5 [K05840]
- drd5a (119790191): dopamine receptor D5 [K05840]
- 119773964: 1-phosphatidylinositol 4,5-bisphosphate phosphodiesterase beta-1 [K05858; EC 3.1.4.11]
- plcb3 (119776382): 1-phosphatidylinositol 4,5-bisphosphate phosphodiesterase beta-3 [K05858; EC 3.1.4.11]
- plcb1l (119784139): 1-phosphatidylinositol 4,5-bisphosphate phosphodiesterase beta-1 isoform X1 [K05858; EC 3.1.4.11]
- 119784187: 1-phosphatidylinositol 4,5-bisphosphate phosphodiesterase beta-4-like isoform X1 [K05858; EC 3.1.4.11]
- plcb2 (119789569): 1-phosphatidylinositol 4,5-bisphosphate phosphodiesterase beta-2 isoform X1 [K05858; EC 3.1.4.11]
- itgav (119790193): integrin alpha-V [K06487]
- 119783107: integrin beta-3-like [K06493]
- itgb3b (119792223): integrin beta-3b [K06493]
- thpo (119775233): thrombopoietin isoform X1 [K06854]
- adipor2 (119792963): adiponectin receptor [K07297]
- adipor1a (119795622): adiponectin receptor [K07297]
- stk11 (119773264): serine/threonine-protein kinase STK11 [K07298; EC 2.7.11.1]
- 119790862: cGMP-dependent protein kinase 1 isoform X1 [K07376; EC 2.7.11.12]
- gnb3a (119783155): guanine nucleotide-binding protein G(I)/G(S)/G(T) subunit beta-3a [K07825]
- gnb3b (119795069): guanine nucleotide-binding protein G(I)/G(S)/G(T) subunit beta-3b [K07825]
- 119799087: guanine nucleotide-binding protein G(I)/G(S)/G(O) subunit gamma-2-like [K07826]
- rapgef3 (119799402): Rap guanine nucleotide exchange factor 3 [K08014]
- 119784929: calcitonin gene-related peptide 2 [K08039]
- adcy1a (119787741): adenylate cyclase type 1 isoform X1 [K08041; EC 4.6.1.1]
- 119795701: adenylate cyclase type 1-like isoform X1 [K08041; EC 4.6.1.1]
- adcy2a (119791316): adenylate cyclase type 2 [K08042; EC 4.6.1.1]
- adcy2b (119792954): adenylate cyclase type 2b isoform X1 [K08042; EC 4.6.1.1]
- 119777586: adenylate cyclase 3 [K08043; EC 4.6.1.1]
- adcy3a (119792159): adenylate cyclase type 3 isoform X1 [K08043; EC 4.6.1.1]
- adcy5 (119778488): adenylate cyclase type 5 isoform X1 [K08045; EC 4.6.1.1]
- 119782213: adenylate cyclase type 6-like [K08046; EC 4.6.1.1]
- 119799168: adenylate cyclase type 6-like [K08046; EC 4.6.1.1]
- adcy7 (119781951): adenylate cyclase type 7 isoform X1 [K08047; EC 4.6.1.1]
- adcy8 (119784215): adenylate cyclase type 8 isoform X1 [K08048; EC 4.6.1.1]
- si:dkey-206f10.1 (119785063): adenylate cyclase type 8 [K08048; EC 4.6.1.1]
- 119791543: adenylate cyclase type 8-like isoform X1 [K08048; EC 4.6.1.1]
- 119773188: adenylate cyclase type 9-like [K08049; EC 4.6.1.1]
- 119798032: adenylate cyclase type 9-like isoform X1 [K08049; EC 4.6.1.1]
- slc16a10 (119790771): MFS transporter, MCT family, solute carrier family 16 (monocarboxylic acid transporters), member 10 [K08187]
- slc16a2 (119784498): MFS transporter, MCT family, solute carrier family 16 (monocarboxylic acid transporters), member 2 [K08231]
- thrb (119782587): thyroid hormone receptor beta [K08362]
- ramp2 (119778868): receptor activity modifying protein 2 [K08448]
- 119776951: receptor activity modifying protein 3 [K08449]
- 119775200: gonadotropin subunit beta-2-like [K08521]
- cga (119797779): glycoprotein hormones alpha chain [K08522]
- esr1 (119781241): estrogen receptor alpha [K08550]
- esr2a (119778352): estrogen receptor beta [K08551]
- 119792139: estrogen receptor beta [K08551]
- appl1 (119779866): DCC-interacting protein 13-alpha [K08733]
- slco1c1 (119776616): solute carrier organic anion transporter family, member 1C [K08747]
- 119784902: solute carrier organic anion transporter family, member 1C [K08747]
- 119784924: solute carrier organic anion transporter family, member 1C [K08747]
- agt (119783797): LOW QUALITY PROTEIN: angiotensinogen [K09821]
- stat5a (119778879): signal transducer and activator of transcription 5B [K11224]
- 119796116: signal transducer and activator of transcription 5B [K11224]
- si:ch73-139e5.4 (119793772): heat-stable enterotoxin receptor [K12320; EC 4.6.1.2]
- gucy2c (119799351): heat-stable enterotoxin receptor [K12320; EC 4.6.1.2]
- 119780918: atrial natriuretic peptide receptor 1-like [K12323; EC 4.6.1.2]
- 119773772: atrial natriuretic peptide receptor 1-like [K12324; EC 4.6.1.2]
- 119785164: atrial natriuretic peptide receptor 2 [K12324; EC 4.6.1.2]
- npr3 (119795583): atrial natriuretic peptide clearance receptor [K12325]
- calca (119782767): calcitonin/calcitonin-related polypeptide, alpha isoform X1 [K12332]
- 119796953: calcitonin-1-like isoform X1 [K12332]
- nppa (119799466): natriuretic peptides A [K12334]
- nppb (119799480): natriuretic peptides B [K12335]
- nppcl2 (119778324): C-type natriuretic peptide 2 [K12336]
- nppcl (119782979): C-type natriuretic peptide 1 [K12336]
- nppc (119787717): C-type natriuretic peptide [K12336]
- nppal (119799492): natriuretic peptide A-like [K12336]
- nos1 (119788886): nitric oxide synthase, brain isoform X1 [K13240; EC 1.14.13.39]
- bmpr1bb (119791017): bone morphogenetic protein receptor, type IBb [K13578; EC 2.7.11.30]
- bmpr1ba (119797157): bone morphogenetic protein receptor type-1B [K13578; EC 2.7.11.30]
- igf2b (119796811): insulin-like growth factor 2b [K13769]
- si:ch211-254p10.2 (119772809): solute carrier family 40 (iron-regulated transporter), member 1 [K14685]
- slc40a1 (119792738): solute carrier family 40 (iron-regulated transporter), member 1 [K14685]
- 119775895: ferroxidase HEPHL1-like [K14735; EC 1.16.3.1]
- pdyn (119799193): proenkephalin-B [K15840]
- si:ch211-284e13.4 (119779217): insulin receptor substrate 1-B [K16172]
- si:ch73-335l21.1 (119783405): insulin receptor substrate 1-B [K16172]
- smad5 (119797268): mothers against decapentaplegic homolog 5 [K16790]
- smad9 (119779215): mothers against decapentaplegic homolog 9 [K16791]
- dio2 (119787038): type II iodothyronine deiodinase [K17904; EC 1.21.99.4]
- 119781446: proenkephalin-A-like [K18832]
- prkg3 (119785128): cGMP-dependent protein kinase 2 [K19477; EC 2.7.11.12]
- prkg2 (119785444): cGMP-dependent protein kinase 2 [K19477; EC 2.7.11.12]
- pthlha (119790568): parathyroid hormone-like hormone a [K22608]
- pthlhb (119799152): parathyroid hormone-like hormone b [K22608]
- ucn1 (119795916): urotensin 1 [K23142]
- 119773561: guanylate cyclase activator 2 [K25556]
- si:ch211-220m17.5 (119773568): guanylate cyclase activator 2 [K25556]
- 119788507: prepronociceptin-like [K25696]
- pnocb (119798899): prepronociceptin b [K25696]
